Pathway: Phenylalanine, tyrosine and tryptophan biosynthesis - Thiopseudomonas alkaliphila
KEGG pathway pbb00400
Organism: Thiopseudomonas alkaliphila (Prokaryotes > Bacteria > other Gammaproteobacteria > Thiopseudomonas)
The steps and any description are KEGG's general ones. This genome's genes are matched to them by orthology.
Class: Metabolism > Amino acid metabolism

Shikimate pathway, phosphoenolpyruvate + erythrose-4P => chorismate (module M00022, complete in this genome):
(1) Phosphoenolpyruvate + D-Erythrose 4-phosphate => 2-Dehydro-3-deoxy-D-arabino-heptonate 7-phosphate. Phosphoenolpyruvate + D-Erythrose 4-phosphate + H2O <=> 2-Dehydro-3-deoxy-D-arabino-heptonate 7-phosphate + Orthophosphate (R01826, EC 2.5.1.54). Catalysed by 3-deoxy-7-phosphoheptulonate synthase: AKN87_05220.
(2) 2-Dehydro-3-deoxy-D-arabino-heptonate 7-phosphate => 3-Dehydroquinate. 2-Dehydro-3-deoxy-D-arabino-heptonate 7-phosphate <=> 3-Dehydroquinate + Orthophosphate (R03083, EC 4.2.3.4). Catalysed by 3-dehydroquinate synthase: AKN87_06945.
(3) 3-Dehydroquinate <=> 3-Dehydroshikimate. 3-Dehydroquinate <=> 3-Dehydroshikimate + H2O (R03084, EC 4.2.1.10). Catalysed by 3-dehydroquinate dehydratase II: AKN87_05935.
(4) 3-Dehydroshikimate <=> Shikimate. Shikimate + NADP+ <=> 3-Dehydroshikimate + NADPH + H+ (R02413, EC 1.1.1.25). Catalysed by shikimate dehydrogenase: aroE (AKN87_08360).
(5) Shikimate => Shikimate 3-phosphate. ATP + Shikimate <=> ADP + Shikimate 3-phosphate (R02412, EC 2.7.1.71). Catalysed by shikimate kinase: AKN87_06950.
(6) Shikimate 3-phosphate <=> 5-O-(1-Carboxyvinyl)-3-phosphoshikimate. Phosphoenolpyruvate + Shikimate 3-phosphate <=> Orthophosphate + 5-O-(1-Carboxyvinyl)-3-phosphoshikimate (R03460, EC 2.5.1.19). Catalysed by cyclohexadieny/prephenate dehydrogenase / 3-phosphoshikimate 1-carboxyvinyltransferase: AKN87_03645.
(7) 5-O-(1-Carboxyvinyl)-3-phosphoshikimate => Chorismate. 5-O-(1-Carboxyvinyl)-3-phosphoshikimate <=> Chorismate + Orthophosphate (R01714, EC 4.2.3.5). Catalysed by chorismate synthase: AKN87_04930.

Tryptophan biosynthesis, chorismate => tryptophan (module M00023, complete in this genome):
(1) Chorismate => Anthranilate. Chorismate + Ammonia <=> Anthranilate + Pyruvate + H2O (R00985, EC 4.1.3.27). Catalysed by anthranilate synthase component I: AKN87_06495; anthranilate synthase component II: AKN87_06485. Alternatively: Chorismate + L-Glutamine <=> Anthranilate + Pyruvate + L-Glutamate (R00986, EC 4.1.3.27). Catalysed by anthranilate synthase component I: AKN87_06495; anthranilate synthase component II: AKN87_06485.
(2) Anthranilate <=> N-(5-Phospho-D-ribosyl)anthranilate. N-(5-Phospho-D-ribosyl)anthranilate + Diphosphate <=> Anthranilate + 5-Phospho-alpha-D-ribose 1-diphosphate (R01073, EC 2.4.2.18). Catalysed by anthranilate phosphoribosyltransferase: trpD (AKN87_06480).
(3) N-(5-Phospho-D-ribosyl)anthranilate <=> 1-(2-Carboxyphenylamino)-1-deoxy-D-ribulose 5-phosphate (R03509, EC 5.3.1.24). Catalysed by phosphoribosylanthranilate isomerase: AKN87_12015.
(4) 1-(2-Carboxyphenylamino)-1-deoxy-D-ribulose 5-phosphate <=> Indoleglycerol phosphate. 1-(2-Carboxyphenylamino)-1-deoxy-D-ribulose 5-phosphate <=> Indoleglycerol phosphate + CO2 + H2O (R03508, EC 4.1.1.48). Catalysed by indole-3-glycerol phosphate synthase: trpC (AKN87_06475).
(5) Indoleglycerol phosphate <=> L-Tryptophan. L-Serine + Indoleglycerol phosphate <=> L-Tryptophan + D-Glyceraldehyde 3-phosphate + H2O (R02722, EC 4.2.1.20). Catalysed by tryptophan synthase alpha chain: trpA (AKN87_09085); tryptophan synthase beta chain: AKN87_09090, AKN87_02665.

Phenylalanine biosynthesis, chorismate => phenylpyruvate => phenylalanine (module M00024, complete in this genome):
(1) Chorismate <=> Prephenate (R01715, EC 5.4.99.5). Catalysed by chorismate mutase / prephenate dehydratase: AKN87_03655.
(2) Prephenate => Phenylpyruvate. Prephenate <=> Phenylpyruvate + H2O + CO2 (R01373, EC 4.2.1.51). Catalysed by chorismate mutase / prephenate dehydratase: AKN87_03655.
(3) Phenylpyruvate <=> L-Phenylalanine. L-Phenylalanine + 2-Oxoglutarate <=> Phenylpyruvate + L-Glutamate (R00694, EC 2.6.1.57, 2.6.1.9). Catalysed by histidinol-phosphate aminotransferase: AKN87_03295, AKN87_03650; aromatic-amino-acid transaminase: AKN87_03970.

Tyrosine biosynthesis, chorismate => arogenate => tyrosine (module M00040, complete in this genome):
(1) Chorismate <=> Prephenate. Reaction R01715 (AKN87_03655), as in step 1 of module M00024.
(2) Prephenate => L-Arogenate. Oxaloacetate + L-Arogenate <=> L-Aspartate + Prephenate (R01731, EC 2.6.1.57). Catalysed by aromatic-amino-acid transaminase: AKN87_03970.
(3) L-Arogenate => L-Tyrosine. L-Arogenate + NAD+ <=> L-Tyrosine + CO2 + NADH + H+ (R00732, EC 1.3.1.43). Catalysed by cyclohexadieny/prephenate dehydrogenase / 3-phosphoshikimate 1-carboxyvinyltransferase: AKN87_03645.

Tyrosine biosynthesis, chorismate => HPP => tyrosine (module M00025, partly present):
(1) Chorismate <=> Prephenate. Reaction R01715 (AKN87_03655), as in step 1 of module M00024.
(2) Prephenate <=> 3-(4-Hydroxyphenyl)pyruvate. Prephenate + NAD+ <=> 3-(4-Hydroxyphenyl)pyruvate + CO2 + NADH + H+ (R01728, EC 1.3.1.12). Catalysed by cyclohexadieny/prephenate dehydrogenase / 3-phosphoshikimate 1-carboxyvinyltransferase: AKN87_03645.
(3) 3-(4-Hydroxyphenyl)pyruvate <=> L-Tyrosine. L-Tyrosine + 2-Oxoglutarate <=> 3-(4-Hydroxyphenyl)pyruvate + L-Glutamate (R00734, EC 2.6.1.57, 2.6.1.9). Catalysed by histidinol-phosphate aminotransferase: AKN87_03295, AKN87_03650; aromatic-amino-acid transaminase: AKN87_03970.

Further reactions:
- L-Arogenate => L-Phenylalanine. L-Arogenate <=> L-Phenylalanine + H2O + CO2 (R00691, EC 4.2.1.51). Catalysed by chorismate mutase / prephenate dehydratase: AKN87_03655.
- Indoleglycerol phosphate <=> Indole. Indoleglycerol phosphate <=> Indole + D-Glyceraldehyde 3-phosphate (R02340, EC 4.2.1.20). Catalysed by tryptophan synthase alpha chain: trpA; tryptophan synthase beta chain: AKN87_09090, AKN87_02665.
- Indole => L-Tryptophan. L-Serine + Indole <=> L-Tryptophan + H2O (R00674, EC 4.2.1.20). Catalysed by tryptophan synthase alpha chain: trpA; tryptophan synthase beta chain: AKN87_09090, AKN87_02665.

Modules complete in this genome:
- Shikimate pathway, phosphoenolpyruvate + erythrose-4P => chorismate (M00022)
- Tryptophan biosynthesis, chorismate => tryptophan (M00023)
- Phenylalanine biosynthesis, chorismate => phenylpyruvate => phenylalanine (M00024)
- Tyrosine biosynthesis, chorismate => arogenate => tyrosine (M00040)
